Mycobactin biosynthesis in Kocuria tytonicola

Class: Siderophore biosynthesis. Proteins placed by automatic annotation (unreviewed entries).

Member: L-lysine N(6)-monooxygenase (NADPH) (EC 1.14.13.59). Genes: EAE32_06650 (A0A3L9L7J0)
  L-lysine + NADPH + O2 = N(6)-hydroxy-L-lysine + NADP(+) + H2O [RHEA:23228]
